Enterococcus faecium A6521
==========================

Carbohydrate-active enzymes of this genome, by CAZy family (locus or protein name [GenBank protein]).
Taxonomy ID: 1352
Lineage: cellular organisms; Bacteria; Bacillati; Bacillota; Bacilli; Lactobacillales; Enterococcaceae; Enterococcus
Glycoside Hydrolases (GH) in 56 proteins; GlycosylTransferases (GT) in 26 proteins; Polysaccharide Lyases (PL) in 1 proteins; Carbohydrate Esterases (CE) in 4 proteins; Auxiliary Activitys (AA) in 1 proteins; Carbohydrate-Binding Modules (CBM) in 8 proteins

GH1
  HI837_001390 [QOE37214.1]
  HI837_014155 (LacG) [QOE38476.1]
  HI837_009725 (AscB) [QOE36220.1]
  HI837_000165 (LacG) [QOE36982.1]
  HI837_003060 [QOE37516.1]
  HI837_011140 [QOE36487.1]
  HI837_001615 [QOE37253.1]
  HI837_001630 (AscB) [QOE37256.1]
  HI837_003005 [QOE37506.1]
  HI837_005510 [QOE37956.1]
  HI837_002650 [QOE37449.1]
GH2
  HI837_008365 [QOE35968.1]
  HI837_007875 (UidA) [QOE35875.1]
GH3
  HI837_003050 [QOE37514.1]
  HI837_007880 [QOE35876.1]
GH4
  HI837_009730 [QOE36221.1]
GH13
  HI837_001610 [QOE37252.1]
  HI837_013600 [QOE36914.1]
  HI837_002005 (TreC) [QOE37328.1]
  HI837_007210 [QOE35750.1]
GH23
  HI837_005620 [QOE37978.1]
  HI837_013200 [QOE36845.1]
GH28
  HI837_012105 [QOE36664.1]
  HI837_012135 [QOE36668.1]
GH32
  HI837_014265 [QOE38495.1]
  HI837_014810 [QOE38402.1]
GH36
  HI837_008370 [QOE35969.1]
GH38
  HI837_012240 [QOE36689.1]
GH43
  HI837_011425 [QOE36542.1]
GH51
  HI837_011455 [QOE36547.1]
  HI837_011430 [QOE38313.1]
GH53+CBM61
  HI837_000180 [QOE36985.1]
GH65
  HI837_013565 [QOE36907.1]
  HI837_001810 [QOE37291.1]
GH73
  HI837_006150 [QOE38079.1]
  HI837_001965 [QOE37320.1]
  HI837_012980 [QOE36804.1]
  HI837_013235 [QOE36849.1]
  HI837_013955 [QOE38440.1]
  HI837_007970 [QOE35894.1]
GH73+CBM50
  HI837_006755 [QOE38191.1]
GH73+CBM50+CBM50+CBM50+CBM50+CBM50+CBM50
  HI837_012395 [QOE36717.1]
GH78
  HI837_007085 [QOE35727.1]
GH85
  HI837_000945 (fragment) [QOE37131.1]
GH88
  HI837_010570 [QOE36380.1]
  HI837_010580 [QOE36382.1]
GH92
  HI837_012255 [QOE36692.1]
GH105
  HI837_012140 [QOE36669.1]
  HI837_001000 [QOE37142.1]
GH125
  HI837_012245 [QOE36690.1]
GH154
  HI837_010575 [QOE36381.1]
GH170
  HI837_003160 [QOE37535.1]
  HI837_006675 [QOE38176.1]
GH172
  HI837_002900 [QOE37488.1]
  HI837_003405 [QOE37583.1]
GT1
  HI837_005320 [QOE37922.1]
GT2
  HI837_004625 [QOE37806.1]
  HI837_001185 [QOE37178.1]
  HI837_001715 [QOE37272.1]
  HI837_002525 [QOE37424.1]
  HI837_004700 [QOE37821.1]
  HI837_004635 [QOE37808.1]
GT2+GT2
  HI837_004685 [QOE37818.1]
GT4
  HI837_009560 [QOE36188.1]
  HI837_004960 [QOE37871.1]
  HI837_009580 [QOE36192.1]
  HI837_004705 [QOE37822.1]
  HI837_004965 [QOE37872.1]
  HI837_009585 [QOE36193.1]
GT8
  HI837_007600 [QOE35825.1]
  HI837_007595 [QOE35824.1]
GT14
  HI837_004710 [QOE37823.1]
GT28
  HI837_004140 (MurG) [QOE37719.1]
GT51
  HI837_006805 [QOE38201.1]
  HI837_009785 [QOE36231.1]
  HI837_012225 [QOE36686.1]
GT119
  HI837_006360 [QOE38121.1]
  HI837_007450 [QOE35796.1]
  HI837_002550 [QOE37429.1]
  HI837_015765 [QOE38676.1]
GTnc
  HI837_004630 [QOE37807.1]
PL9
  HI837_002450 [QOE37409.1]
CE4
  HI837_010135 [QOE36296.1]
CE8
  HI837_012125 (fragment) [QOE36667.1]
CE9
  HI837_006085 (NagA) [QOE38066.1]
CE12
  HI837_012200 [QOE36681.1]
AA10
  HI837_004885 [QOE37856.1]
CBM34+GH13
  HI837_007355 [QOE35779.1]
CBM50
  HI837_005725 [QOE37998.1]
  HI837_006495 [QOE38143.1]
  HI837_002245 [QOE37371.1]
  HI837_006035 [QOE38059.1]